2592067.3 (emmamglass/ProbioticsAndWomensHealth): Tryptophan metabolism
Organism: Tsukamurella asaccharolytica
18 reactions and 20 genes.
The model file names no subsystems; reactions are grouped by the subsystem or pathway that their identifiers have in BiGG, VMH, KEGG or MetaCyc, so a group may be only a fragment of its pathway.
Gene identifiers with a prefix, such as mln:A9174_14565, appear to be sequence matches in KEGG and can belong to other species.

1. L-Tryptophan:oxygen 2-oxidoreductase(decarboxylating), EC 1.13.12.3
   O2 + L-Tryptophan => Indole-3-acetamide + H2O + CO2  (cytosol)
   Genes: mln:A9174_14565

2. Indole Acetamide Hydrolase, EC 3.5.1.4
   Indole-3-acetamide + H2O => Indoleacetate + NH3  (cytosol)
   Genes: tsm:ASU32_15885 or lagg:B0E33_10030 or tsm:ASU32_03705 or tsm:ASU32_02920 or mvq:MYVA_0395 or vei:Veis_0353

3. Indole-3-acetaldehyde:NAD+ oxidoreductase, EC 1.2.1.3
   H2O + NAD + Indoleacetaldehyde <=> NADH + 2 H+ + Indoleacetate  (cytosol)
   Genes: sld:T261_0279

4. Aryl-formylamine amidohydrolase, EC 3.5.1.9
   5-Hydroxy-N-formylkynurenine + H2O <=> 5-Hydroxykynurenine + Formate + H+  (cytosol)
   Genes: kqi:F1D05_07455

5. Arylformamidase, EC 3.5.1.9
   N-Formylkynurenine + H2O <=> L-Kynurenine + Formate + H+  (cytosol)
   Genes: kqi:F1D05_07455

6. N-Formylanthranilate amidohydrolase, EC 3.5.1.9
   Formylanthranilate + H2O <=> Formate + H+ + Anthranilate  (cytosol)
   Genes: kqi:F1D05_07455

7. L-Kynurenine hydrolase, EC 3.7.1.3
   L-Kynurenine + H2O => L-Alanine + H+ + Anthranilate  (cytosol)
   Genes: sxi:SXIM_28820

8. 2-Oxoadipate Dehydrogenase Complex, EC 1.2.4.2, 1.8.1.4, 2.3.1.61
   NAD + CoA + 2-Oxoadipate <=> NADH + CO2 + Glutaryl-CoA  (cytosol)
   Genes: bsd:BLASA_3982

9. 2-Aminomuconate Aminohydrolase, EC 3.5.99.5
   o-Aminomuconate + H2O => 4-Oxalocrotonate + NH3  (cytosol)
   Genes: toy:FO059_00310 or kfl:Kfla_5492 or sufl:FIL70_14010 or pig:EGT29_21575

10. 3-Hydroxy-L-kynurenine hydrolase, EC 3.7.1.3
   3-Hydroxy-L-kynurenine + H2O => L-Alanine + H+ + 3-Hydroxyanthranilate  (cytosol)
   Genes: sxi:SXIM_28820

11. Hydorogen-peroxide:hydrogen-peroxide oxidoreductase, EC 1.11.1.21, 1.11.1.6
   2 3-Hydroxyanthranilate + 4 O2 => 2 O2- + Cinnavalininate + 2 H2O2 + 2 H+  (cytosol)
   Genes: rsa:RSal33209_0845 or tsm:ASU32_12275 or tsm:ASU32_16495

12. Tryptamine:Oxygen Oxidoreductase(Deaminating), EC 1.4.3.22, 1.4.3.4, 1.4.3.6
   Tryptamine + H2O + O2 => Indoleacetaldehyde + NH3 + H2O2  (cytosol)
   Genes: plz:S4054249_24975

13. Serotonin Oxidase, EC 1.4.3.4
   Serotonin + H2O + O2 => 5-Hydroxyindoleacetaldehyde + NH3 + H2O2  (cytosol)
   Genes: plz:S4054249_24975

14. 5-Hydroxyindoleacetaldehyde:NAD+ oxidoreductase, EC 1.2.1.3
   H2O + NAD + 5-Hydroxyindoleacetaldehyde <=> 5-Hydroxyindoleacetate + NADH + 2 H+  (cytosol)
   Genes: sld:T261_0279

15. 3-Hydroxykynurenamine:Oxygen Oxidoreductase(Deaminating)(Flavin-Containing), EC 1.4.3.4
   3-Hydroxykynurenamine + O2 => Quinoline-4,8-diol + NH3 + H2O2  (cytosol)
   Genes: plz:S4054249_24975

16. 5-Hydroxykynurenamine:Oxygen Oxidoreductase(Deaminating)(Flavin-Containing), EC 1.4.3.4
   5-Hydroxykynurenamine + O2 => Quinoline-4,6-diol + NH3 + H2O2  (cytosol)
   Genes: plz:S4054249_24975

17. L-tryptophan:oxygen 2,3-oxidoreductase (decyclizing), EC 1.13.11.11, 1.13.11.52
   O2 + L-Tryptophan => N-Formylkynurenine  (cytosol)
   Genes: salb:XNR_5880

18. Formylkynurenine hydrolase, EC 3.7.1.3
   H2O + N-Formylkynurenine => L-Alanine + H+ + Formylanthranilate  (cytosol)
   Genes: sxi:SXIM_28820

Genes: tsm:ASU32_15885, lagg:B0E33_10030, tsm:ASU32_03705, tsm:ASU32_02920, mvq:MYVA_0395, vei:Veis_0353, mln:A9174_14565, rsa:RSal33209_0845, tsm:ASU32_12275, tsm:ASU32_16495, kqi:F1D05_07455, bsd:BLASA_3982, toy:FO059_00310, kfl:Kfla_5492, sufl:FIL70_14010, pig:EGT29_21575, sxi:SXIM_28820, plz:S4054249_24975, salb:XNR_5880, sld:T261_0279